Pathway: Tyrosine metabolism - Methylocaldum szegediense
KEGG pathway msze00350
Organism: Methylocaldum szegediense (Prokaryotes > Bacteria > other Gammaproteobacteria > Methylocaldum)
Derived from the reference map by orthology, which does not show that the pathway is active here.
Class: Metabolism > Amino acid metabolism

[Tyrosine degradation, tyrosine => homogentisate (module M00044, partly present)]
Step 1: L-Tyrosine <=> 3-(4-Hydroxyphenyl)pyruvate. L-Tyrosine + 2-Oxoglutarate <=> 3-(4-Hydroxyphenyl)pyruvate + L-Glutamate (R00734, EC 2.6.1.1, 2.6.1.9). Catalysed by aspartate aminotransferase: aatA (MSZNOR_3515); histidinol-phosphate aminotransferase: MSZNOR_1273, hisC (MSZNOR_2031), hisC (MSZNOR_3537).
Step 2: 3-(4-Hydroxyphenyl)pyruvate => Homogentisate. 3-(4-Hydroxyphenyl)pyruvate + Oxygen <=> Homogentisate + CO2 (R02521, EC 1.13.11.27). Catalysed by 4-hydroxyphenylpyruvate dioxygenase: vllY (MSZNOR_1824).
Step 3: Homogentisate => 4-Maleylacetoacetate. Homogentisate + Oxygen <=> 4-Maleylacetoacetate (R02519, EC 1.13.11.5). Catalysed by homogentisate 1,2-dioxygenase: MSZNOR_1825.
Step 4: 4-Maleylacetoacetate <=> 4-Fumarylacetoacetate (R03181, EC 5.2.1.2). Catalysed by maleylacetoacetate isomerase: maiA (MSZNOR_1827).
Step 5: 4-Fumarylacetoacetate => Acetoacetate + Fumarate. Acetoacetate + Fumarate <=> 4-Fumarylacetoacetate + H2O (R01364, EC 3.7.1.2). Catalysed by fumarylacetoacetate (FAA) hydrolase: MSZNOR_1826.

[Further reactions]
* 3-Fumarylpyruvate => Pyruvate + Fumarate. 3-Fumarylpyruvate + H2O <=> Fumarate + Pyruvate (R01085, EC 3.7.1.20). Catalysed by fumarylpyruvate hydrolase: MSZNOR_4713.
* 3-(4-Hydroxyphenyl)pyruvate <=> 2-Hydroxy-3-(4-hydroxyphenyl)propenoate (R03342, EC 5.3.2.1). Catalysed by phenylpyruvate tautomerase: MSZNOR_0006.
* Succinate semialdehyde => Succinate. Succinate semialdehyde + NAD+ + H2O <=> Succinate + NADH + H+ (R00713, EC 1.2.1.16). Catalysed by succinate-semialdehyde dehydrogenase / glutarate-semialdehyde dehydrogenase: sad (MSZNOR_1989).
* Succinate semialdehyde => Succinate. Succinate semialdehyde + NADP+ + H2O <=> Succinate + NADPH + H+ (R00714, EC 1.2.1.16, 1.2.1.79). Catalysed by succinate-semialdehyde dehydrogenase / glutarate-semialdehyde dehydrogenase: sad.
* 3,4-Dihydroxyphenylethyleneglycol <=> 3,4-Dihydroxymandelaldehyde. 3,4-Dihydroxyphenylethyleneglycol + NAD+ <=> 3,4-Dihydroxymandelaldehyde + NADH + H+ (R04880, EC 1.1.1.1). Catalysed by alcohol dehydrogenase, propanol-preferring: adhA (MSZNOR_1982).
